Organism: Rhodoluna lacicola. Proteins placed by automatic annotation (unreviewed entries).

Member: phosphoenolpyruvate carboxykinase (GTP) (EC 4.1.1.32). Genes: pckG (Rhola_00001340, A0A060JL07)
  oxaloacetate + GTP = phosphoenolpyruvate + GDP + CO2 [RHEA:10388]
Member: fructose-bisphosphatase (EC 3.1.3.11). Genes: Rhola_00009820 (A0A060JGW9), Rhola_00013360 (A0A060JHE8)
  beta-D-fructose 1,6-bisphosphate + H2O = beta-D-fructose 6-phosphate + phosphate [RHEA:11064]
Member: triose-phosphate isomerase (EC 5.3.1.1). Genes: tpiA (Rhola_00007790, A0A060JGA2)
  D-glyceraldehyde 3-phosphate = dihydroxyacetone phosphate [RHEA:18585]
Member: pyruvate carboxylase (EC 6.4.1.1). Genes: Rhola_00008800 (A0A060JGP4)
  hydrogencarbonate + pyruvate + ATP = oxaloacetate + ADP + phosphate + H(+) [RHEA:20844]

Pathway: gluconeogenesis (carbohydrate biosynthesis) in Rhodoluna lacicola.
